# Chlorocyclohexane and chlorobenzene degradation - Trinickia caryophylli
KEGG pathway tcar00361
Organism: Trinickia caryophylli (Prokaryotes > Bacteria > Betaproteobacteria > Trinickia)
Genes are placed on KEGG's reference pathway by orthology. The organism may not use every step.
Class: Metabolism > Xenobiotics biodegradation and metabolism

## Reactions
- 2,5-Dichloro-carboxymethylenebut-2-en-4-olide => 2,5-Dichloro-4-oxohex-2-enedioate. 2,5-Dichloro-carboxymethylenebut-2-en-4-olide + H2O <=> 2,5-Dichloro-4-oxohex-2-enedioate (R06835, EC 3.1.1.45). Catalysed by carboxymethylenebutenolidase: U0034_27270, U0034_08910.
- Chloroacetic acid => Glycolate. Chloroacetic acid + H2O <=> Glycolate + Hydrochloric acid (R05287, EC 3.8.1.2, 3.8.1.3). Catalysed by 2-haloacid dehalogenase: U0034_01010, U0034_01015, U0034_01925, U0034_07155, U0034_21345; haloacetate dehalogenase: U0034_26300, U0034_11470.
- cis-2-Chloro-4-carboxymethylenebut-2-en-1,4-olide => 2-Chloromaleylacetate. cis-2-Chloro-4-carboxymethylenebut-2-en-1,4-olide + H2O <=> 2-Chloromaleylacetate (R05511, EC 3.1.1.45). Catalysed by carboxymethylenebutenolidase: U0034_27270, U0034_08910.
- trans-4-Carboxymethylenebut-2-en-4-olide => 2-Maleylacetate. trans-4-Carboxymethylenebut-2-en-4-olide + H2O <=> 2-Maleylacetate (R06838, EC 3.1.1.45). Catalysed by carboxymethylenebutenolidase: U0034_27270, U0034_08910.
- 4-Chlorocatechol => 3-Chloro-cis,cis-muconate. 4-Chlorocatechol + Oxygen <=> 3-Chloro-cis,cis-muconate (R04258, EC 1.13.11.1). Catalysed by catechol 1,2-dioxygenase: catA (U0034_22875).
- cis-4-Carboxymethylenebut-2-en-4-olide => 2-Maleylacetate. cis-4-Carboxymethylenebut-2-en-4-olide + H2O <=> 2-Maleylacetate (R03893, EC 3.1.1.45). Catalysed by carboxymethylenebutenolidase: U0034_27270, U0034_08910.
- 3-Chloro-cis,cis-muconate => Protoanemonin. 3-Chloro-cis,cis-muconate <=> Protoanemonin + Hydrochloric acid + CO2 (R05390, EC 5.5.1.1). Catalysed by muconate cycloisomerase: U0034_22885.
- Protoanemonin => cis-Acetylacrylate. Protoanemonin + H2O <=> cis-Acetylacrylate (R05510, EC 3.1.1.45). Catalysed by carboxymethylenebutenolidase: U0034_27270, U0034_08910.
- 4-Chlorocatechol => 5-Chloro-2-hydroxymuconic semialdehyde. 4-Chlorocatechol + Oxygen <=> 5-Chloro-2-hydroxymuconic semialdehyde (R05406, EC 1.13.11.2). Catalysed by catechol 2,3-dioxygenase: U0034_28640.
- Tetrachlorocatechol => Tetrachloro-cis,cis-muconate. Tetrachlorocatechol + Oxygen <=> Tetrachloro-cis,cis-muconate (R09134, EC 1.13.11.1). Catalysed by catechol 1,2-dioxygenase: catA.
- 2,3,5-Trichlorodienelactone => 2,3,5-Trichloromaleylacetate. 2,3,5-Trichlorodienelactone + H2O <=> 2,3,5-Trichloromaleylacetate (R09136, EC 3.1.1.45). Catalysed by carboxymethylenebutenolidase: U0034_27270, U0034_08910.
